CDP-diacylglycerol biosynthesis in Vanilla planifolia

Class: Phospholipid metabolism. Proteins placed by automatic annotation (unreviewed entries).

Sub-pathway: CDP-diacylglycerol from sn-glycerol 3-phosphate
Step 2 of 3: 1-acylglycerol-3-phosphate O-acyltransferase (EC 2.3.1.51). Genes: HPP92_007904 (A0A835RMW2), HPP92_016840 (A0A835URN1)
  a 1-acyl-sn-glycero-3-phosphate + an acyl-CoA = a 1,2-diacyl-sn-glycero-3-phosphate + CoA [RHEA:19709]
Step 3 of 3: phosphatidate cytidylyltransferase (EC 2.7.7.41). Genes: HPP92_026487 (A0A835PFU6), HPP92_022438 (A0A835PNJ4), HPP92_014226 (A0A835UYQ9)
  a 1,2-diacyl-sn-glycero-3-phosphate + CTP + H(+) = a CDP-1,2-diacyl-sn-glycerol + diphosphate [RHEA:16229]

Not placed at a step:
Other members. Genes: HPP92_021274 (A0A835Q3X6), HPP92_020895 (A0A835UGL5)
